# Cysteine and methionine metabolism - Tripterygium wilfordii (thunder duke vine)
KEGG pathway twl00270
Organism: Tripterygium wilfordii (thunder duke vine) (Eukaryotes > Plants > Eudicots > Bittersweet family)
Genes are placed on KEGG's reference pathway by orthology. The organism may not use every step.
Class: Metabolism > Amino acid metabolism

Cysteine and methionine are sulfur-containing amino acids. Cysteine is synthesized from serine through different pathways in different organism groups. In bacteria and plants, cysteine is converted from serine (via acetylserine) by transfer of hydrogen sulfide. In animals, methionine-derived homocysteine is used as sulfur source and its condensation product with serine (cystathionine) is converted to cysteine. Cysteine is metabolized to pyruvate in multiple routes. Methionine is an essential amino acid, which animals cannot synthesize. In bacteria and plants, methionine is synthesized from aspartate. S-Adenosylmethionine (SAM), synthesized from methionine and ATP, is a methyl group donor in many important transfer reactions including DNA methylation for regulation of gene expression. SAM may also be used to regenerate methionine in the methionine salvage pathway.

Methionine salvage pathway (module M00034, complete in this genome):
1) L-Methionine => S-Adenosyl-L-methionine. Orthophosphate + Diphosphate + S-Adenosyl-L-methionine <=> ATP + L-Methionine + H2O (R00177, EC 2.5.1.6). Catalysed by S-adenosylmethionine synthetase: 120012711, 120004060, 119982403, 119995455, 119984030.
2) S-Adenosyl-L-methionine => S-Adenosylmethioninamine. S-Adenosyl-L-methionine + H+ <=> S-Adenosylmethioninamine + CO2 (R00178, EC 4.1.1.50). Catalysed by S-adenosylmethionine decarboxylase: 119987323, 120001357, 120015511, 119993147, 119996569, 119997161.
3) S-Adenosylmethioninamine => 5'-Methylthioadenosine. S-Adenosylmethioninamine + Putrescine <=> 5'-Methylthioadenosine + Spermidine (R01920, EC 2.5.1.16). Catalysed by spermidine synthase: 119999707, 119983368, 120007721, 119985900, 119999310.
4) 5'-Methylthioadenosine => 5-Methylthio-D-ribose. 5'-Methylthioadenosine + H2O <=> Adenine + 5-Methylthio-D-ribose (R01401, EC 3.2.2.16). Catalysed by 5'-methylthioadenosine nucleosidase: 120002419, 119991715.
5) 5-Methylthio-D-ribose => S-Methyl-5-thio-D-ribose 1-phosphate. ATP + 5-Methylthio-D-ribose <=> ADP + S-Methyl-5-thio-D-ribose 1-phosphate (R04143, EC 2.7.1.100). Catalysed by 5-methylthioribose kinase: 120001362, 119991762.
6) S-Methyl-5-thio-D-ribose 1-phosphate <=> S-Methyl-5-thio-D-ribulose 1-phosphate (R04420, EC 5.3.1.23). Catalysed by methylthioribose-1-phosphate isomerase: 119997403.
7) S-Methyl-5-thio-D-ribulose 1-phosphate => 2,3-Diketo-5-methylthiopentyl-1-phosphate. S-Methyl-5-thio-D-ribulose 1-phosphate <=> 2,3-Diketo-5-methylthiopentyl-1-phosphate + H2O (R07392, EC 4.2.1.109). Catalysed by methylthioribulose 1-phosphate dehydratase / enolase-phosphatase E1: 119983749, 119986222.
8) 2,3-Diketo-5-methylthiopentyl-1-phosphate => 2-Hydroxy-3-keto-5-methylthiopentenyl-1-phosphate. Reaction R07393. No gene is listed for this step.
9) 2-Hydroxy-3-keto-5-methylthiopentenyl-1-phosphate => 1,2-Dihydroxy-5-(methylthio)pent-1-en-3-one. Reaction R07394. No gene is listed for this step.
  Alternative to steps 8-9: 2,3-Diketo-5-methylthiopentyl-1-phosphate => 1,2-Dihydroxy-5-(methylthio)pent-1-en-3-one. 2,3-Diketo-5-methylthiopentyl-1-phosphate + H2O <=> 1,2-Dihydroxy-5-(methylthio)pent-1-en-3-one + Orthophosphate (R07395, EC 3.1.3.77). Catalysed by methylthioribulose 1-phosphate dehydratase / enolase-phosphatase E1: 119983749, 119986222.
10) 1,2-Dihydroxy-5-(methylthio)pent-1-en-3-one => 4-Methylthio-2-oxobutanoic acid. 1,2-Dihydroxy-5-(methylthio)pent-1-en-3-one + Oxygen <=> 4-Methylthio-2-oxobutanoic acid + Formate (R07364, EC 1.13.11.54). Catalysed by 1,2-dihydroxy-3-keto-5-methylthiopentene dioxygenase: 120014466, 119983867, 119997194.
11) 4-Methylthio-2-oxobutanoic acid => L-Methionine. 4-Methylthio-2-oxobutanoic acid + L-Glutamate <=> L-Methionine + 2-Oxoglutarate (R07396, EC 2.6.1.5). Catalysed by tyrosine aminotransferase: 119990119, 120004586, 119981760, 119982006. Alternatively: L-Glutamine + 4-Methylthio-2-oxobutanoic acid <=> 2-Oxoglutaramate + L-Methionine (R12507, EC 2.6.1.117). Catalysed by L-glutamine---4-(methylsulfanyl)-2-oxobutanoate aminotransferase: 120011385, 120009329.

Methionine biosynthesis, aspartate => homoserine => methionine (module M00017, complete in this genome):
1) L-Aspartate => 4-Phospho-L-aspartate. ATP + L-Aspartate <=> ADP + 4-Phospho-L-aspartate (R00480, EC 2.7.2.4). Catalysed by aspartate kinase: 119980041, 119997638; bifunctional aspartokinase / homoserine dehydrogenase 1: 119992294, 120010977.
2) 4-Phospho-L-aspartate => L-Aspartate 4-semialdehyde. L-Aspartate 4-semialdehyde + Orthophosphate + NADP+ <=> 4-Phospho-L-aspartate + NADPH + H+ (R02291, EC 1.2.1.11). Catalysed by aspartate-semialdehyde dehydrogenase: 119994216.
3) L-Aspartate 4-semialdehyde <=> L-Homoserine. L-Homoserine + NAD+ <=> L-Aspartate 4-semialdehyde + NADH + H+ (R01773, EC 1.1.1.3). Catalysed by bifunctional aspartokinase / homoserine dehydrogenase 1: 119992294, 120010977. Alternatively: L-Homoserine + NADP+ <=> L-Aspartate 4-semialdehyde + NADPH + H+ (R01775, EC 1.1.1.3). Catalysed by bifunctional aspartokinase / homoserine dehydrogenase 1: 119992294, 120010977.
4) L-Homoserine <=> O-Succinyl-L-homoserine. Reaction R01777. No gene is listed for this step.
5) O-Succinyl-L-homoserine => L-Cystathionine. O-Succinyl-L-homoserine + L-Cysteine <=> L-Cystathionine + Succinate (R03260, EC 2.5.1.48). Catalysed by cystathionine gamma-synthase: 120016145.
6) From the product of step 3: L-Homoserine => O-Phospho-L-homoserine. ATP + L-Homoserine <=> ADP + O-Phospho-L-homoserine (R01771, EC 2.7.1.39). Catalysed by homoserine kinase: 119992268.
7) O-Phospho-L-homoserine => L-Cystathionine. O-Phospho-L-homoserine + L-Cysteine <=> L-Cystathionine + Orthophosphate (R13363, EC 2.5.1.160). Catalysed by plant cystathionine gamma-synthase: 120016145.
8) L-Cystathionine => L-Homocysteine. L-Cystathionine + H2O <=> L-Homocysteine + Ammonia + Pyruvate (R01286, EC 4.4.1.13). Catalysed by cysteine-S-conjugate beta-lyase: 120012452, 119998353.
9) L-Homocysteine => L-Methionine. 5-Methyltetrahydropteroyltri-L-glutamate + L-Homocysteine <=> Tetrahydropteroyltri-L-glutamate + L-Methionine (R04405, EC 2.1.1.14). Catalysed by 5-methyltetrahydropteroyltriglutamate--homocysteine methyltransferase: 120012878, 120001794, 120001795, 119991325, 119991340.

Ethylene biosynthesis, methionine => ethylene (module M00368, complete in this genome):
1) L-Methionine => S-Adenosyl-L-methionine. Reaction R00177 (120012711, 120004060, 119982403, 119995455, 119984030), as in step 1 of module M00034.
2) S-Adenosyl-L-methionine => 1-Aminocyclopropane-1-carboxylate. S-Adenosyl-L-methionine <=> 1-Aminocyclopropane-1-carboxylate + 5'-Methylthioadenosine (R00179, EC 4.4.1.14). Catalysed by 1-aminocyclopropane-1-carboxylate synthase: 120013436, 119995304, 119997386, 120009500; 1-aminocyclopropane-1-carboxylate synthase 1/2/6: 119987564, 119980802, 120004434, 119983292.
3) 1-Aminocyclopropane-1-carboxylate => Ethylene. 1-Aminocyclopropane-1-carboxylate + Ascorbate + Oxygen <=> Ethylene + Cyanide ion + Dehydroascorbate + CO2 + 2 H2O (R07214, EC 1.14.17.4). Catalysed by aminocyclopropanecarboxylate oxidase: 119988290, 120016629, 120005171, 120005791, 120008095, 119999321.

Cysteine biosynthesis, serine => cysteine (module M00021, complete in this genome):
1) L-Serine <=> O-Acetyl-L-serine. L-Serine + Acetyl-CoA <=> O-Acetyl-L-serine + CoA (R00586, EC 2.3.1.30). Catalysed by serine O-acetyltransferase: 119988624, 120012315, 120013856, 120004769, 120006327, 119996004, 119985714.
2) O-Acetyl-L-serine + Hydrogen sulfide => L-Cysteine. O-Acetyl-L-serine + Hydrogen sulfide <=> L-Cysteine + Acetate (R00897, EC 2.5.1.47). Catalysed by cysteine synthase: 120012069, 119989633, 120014609, 120014610, 119981288, 120009776, 120009897; L-3-cyanoalanine synthase/ cysteine synthase: 120003285.

Methionine degradation (module M00035, partly present):
1) L-Methionine => S-Adenosyl-L-methionine. Reaction R00177 (120012711, 120004060, 119982403, 119995455, 119984030), as in step 1 of module M00034.
2) S-Adenosyl-L-methionine => S-Adenosyl-L-homocysteine. S-Adenosyl-L-methionine + DNA cytosine <=> S-Adenosyl-L-homocysteine + 5-Methylcytosine in DNA (R04858, EC 2.1.1.37). Catalysed by DNA (cytosine-5)-methyltransferase 1: 119980296, 120016172, 120006517, 119984965; DNA (cytosine-5)-methyltransferase 3: 120000945.
3) S-Adenosyl-L-homocysteine => L-Homocysteine. S-Adenosyl-L-homocysteine + H2O <=> Adenosine + L-Homocysteine (R00192, EC 3.13.2.1). Catalysed by adenosylhomocysteinase: 120000862, 119982483, 119984562, 119997069.
4) L-Serine + L-Homocysteine => L-Cystathionine. Reaction R01290. No gene is listed for this step.

Further reactions:
  L-Methionine => Methanethiol. L-Methionine + H2O <=> Methanethiol + Ammonia + 2-Oxobutanoate (R00654, EC 4.4.1.11). Catalysed by methionine-gamma-lyase: 119980500.
  L-Methionine => 4-Methylthio-2-oxobutanoic acid. L-Methionine + Indolepyruvate <=> 4-Methylthio-2-oxobutanoic acid + L-Tryptophan (R12055, EC 2.6.1.-). Catalysed by aromatic aminotransferase: 120007904.
  S-Adenosyl-L-methionine => Nicotianamine + 5'-Methylthioadenosine. 3 S-Adenosyl-L-methionine <=> 3 5'-Methylthioadenosine + Nicotianamine (R00075, EC 2.5.1.43). Catalysed by nicotianamine synthase: 120013803, 120006679, 119996994, 120008560, 120010986.
  1,2-Dihydroxy-5-(methylthio)pent-1-en-3-one => 3-(Methylthio)propanoate. 1,2-Dihydroxy-5-(methylthio)pent-1-en-3-one + Oxygen <=> 3-(Methylthio)propanoate + Formate + CO (R07363, EC 1.13.11.53). Catalysed by 1,2-dihydroxy-3-keto-5-methylthiopentene dioxygenase: 120014466, 119983867, 119997194.
  L-Homocysteine => L-Methionine. S-Methyl-L-methionine + L-Homocysteine <=> 2 L-Methionine (R11063, EC 2.1.1.10). Catalysed by homocysteine S-methyltransferase: 120001644, 119991353, 120011028.
  O-Acetyl-L-homoserine => L-Homocysteine. O-Acetyl-L-homoserine + Thiosulfate + Thioredoxin + H+ <=> L-Homocysteine + Sulfite + Thioredoxin disulfide + Acetate (R02026). Catalysed by cystathionine gamma-synthase: 120016145.
  O-Acetyl-L-homoserine => L-Cystathionine. O-Acetyl-L-homoserine + L-Cysteine <=> L-Cystathionine + Acetate (R03217, EC 2.5.1.48). Catalysed by cystathionine gamma-synthase: 120016145.
  O-Succinyl-L-homoserine => 2-Oxobutanoate. O-Succinyl-L-homoserine + H2O <=> 2-Oxobutanoate + Succinate + Ammonia (R00999, EC 2.5.1.48). Catalysed by cystathionine gamma-synthase: 120016145.
  2-Oxobutanoate <=> (S)-2-Aminobutanoate. (S)-2-Aminobutanoate + 2-Oxoglutarate <=> 2-Oxobutanoate + L-Glutamate (R10991, EC 2.6.1.42). Catalysed by branched-chain amino acid aminotransferase: 120011535, 120011537, 120011724, 120008930, 120009023, 119998666, 119987172.
  (S)-2-Aminobutanoate => gamma-L-Glutamyl-L-2-aminobutyrate. ATP + L-Glutamate + (S)-2-Aminobutanoate <=> ADP + Orthophosphate + gamma-L-Glutamyl-L-2-aminobutyrate (R10993, EC 6.3.2.2). Catalysed by glutamate---cysteine ligase: 119981379, 119986864.
  gamma-L-Glutamyl-L-2-aminobutyrate => Ophthalmate. ATP + gamma-L-Glutamyl-L-2-aminobutyrate + Glycine <=> ADP + Orthophosphate + Ophthalmate (R10994, EC 6.3.2.3). Catalysed by glutathione synthase: 120009293.
  2-Oxobutanoate <=> (S)-2-Aminobutanoate. L-Alanine + 2-Oxobutanoate <=> Pyruvate + (S)-2-Aminobutanoate (R10992, EC 2.6.1.44). Catalysed by alanine-glyoxylate transaminase / (R)-3-amino-2-methylpropionate-pyruvate transaminase: 120013516, 119990079, 119986541.
  O-Succinyl-L-homoserine => L-Homocysteine. O-Succinyl-L-homoserine + Hydrogen sulfide <=> L-Homocysteine + Succinate (R01288, EC 2.5.1.48). Catalysed by cystathionine gamma-synthase: 120016145.
  L-Cysteine <=> Pyruvate. L-Cysteine + H2O <=> Hydrogen sulfide + Pyruvate + Ammonia (R00782, EC 4.4.1.13, 4.4.1.28). Catalysed by cysteine-S-conjugate beta-lyase: 120012452, 119998353; L-cysteine desulfhydrase: 119982925, 120009424.
  3-Sulfino-L-alanine => 3-Sulfinylpyruvate. 3-Sulfino-L-alanine + 2-Oxoglutarate <=> 3-Sulfinylpyruvate + L-Glutamate (R02619, EC 2.6.1.1). Catalysed by aspartate aminotransferase, chloroplastic: 119993178, 119997355; aspartate aminotransferase, cytoplasmic: 119992582, 119992813, 120005743, 119996230; aspartate aminotransferase, mitochondrial: 120012778, 119981724.
  Mercaptopyruvate => 3-Mercaptolactate. 3-Mercaptolactate + NAD+ <=> Mercaptopyruvate + NADH + H+ (R03104, EC 1.1.1.27). Catalysed by L-lactate dehydrogenase: 119980522, 119980605.
  Mercaptopyruvate => Pyruvate. Mercaptopyruvate + Thioredoxin <=> Hydrogen sulfide + Pyruvate + Thioredoxin disulfide (R03105, EC 2.8.1.2). Catalysed by thiosulfate/3-mercaptopyruvate sulfurtransferase: 119989224, 119985730.
  L-Cysteine <=> Mercaptopyruvate. L-Cysteine + 2-Oxoglutarate <=> Mercaptopyruvate + Glutamate (R00896, EC 2.6.1.1). Catalysed by aspartate aminotransferase, chloroplastic: 119993178, 119997355; aspartate aminotransferase, cytoplasmic: 119992582, 119992813, 120005743, 119996230; aspartate aminotransferase, mitochondrial: 120012778, 119981724.
  L-Cysteate <=> 3-Sulfopyruvate. L-Cysteate + 2-Oxoglutarate <=> 3-Sulfopyruvate + L-Glutamate (R02433, EC 2.6.1.1). Catalysed by aspartate aminotransferase, chloroplastic: 119993178, 119997355; aspartate aminotransferase, cytoplasmic: 119992582, 119992813, 120005743, 119996230; aspartate aminotransferase, mitochondrial: 120012778, 119981724.
  D-Cysteine => Pyruvate. D-Cysteine + H2O <=> Hydrogen sulfide + Ammonia + Pyruvate (R01874, EC 4.4.1.15). Catalysed by D-cysteine desulfhydrase: 119990784, 119987115, 119987116.
  L-Cystine => Thiocysteine. L-Cystine + H2O <=> Pyruvate + Ammonia + Thiocysteine (R02408, EC 4.4.1.13). Catalysed by cysteine-S-conjugate beta-lyase: 120012452, 119998353.
  O-Phospho-L-serine <=> 3-Phosphonooxypyruvate. O-Phospho-L-serine + 2-Oxoglutarate <=> 3-Phosphonooxypyruvate + L-Glutamate (R04173, EC 2.6.1.52). Catalysed by phosphoserine aminotransferase: 120013336, 120014445.
  3-Phosphonooxypyruvate <=> 3-Phospho-D-glycerate. 3-Phospho-D-glycerate + NAD+ <=> 3-Phosphonooxypyruvate + NADH + H+ (R01513, EC 1.1.1.95). Catalysed by D-3-phosphoglycerate dehydrogenase / 2-oxoglutarate reductase: 120002630, 120014935, 120007329, 120009578.
  O-Phospho-L-serine => L-Cysteine. O-Phospho-L-serine + Hydrogen sulfide <=> L-Cysteine + Orthophosphate (R07274, EC 2.5.1.47). Catalysed by cysteine synthase: 120012069, 119989633, 120014609, 120014610, 119981288, 120009776, 120009897.
  O-Acetyl-L-serine => S-Sulfo-L-cysteine. O-Acetyl-L-serine + Thiosulfate <=> S-Sulfo-L-cysteine + Acetate (R03132, EC 2.5.1.144). Catalysed by S-sulfo-L-cysteine synthase (O-acetyl-L-serine-dependent): 119996290.
  (2R)-3-Sulfolactate <=> 3-Sulfopyruvate. (2R)-3-Sulfolactate + NAD+ <=> 3-Sulfopyruvate + NADH + H+ (R07136, EC 1.1.1.37). Catalysed by malate dehydrogenase: 120012362, 120014536, 119984746; malate dehydrogenase: 120011834, 119989032, 119980912, 120016968, 119982237, 119986259.

Compounds on the reference map, across all species:
S-Adenosyl-L-methionine; S-Adenosyl-L-homocysteine; Pyruvate; L-Alanine; L-Aspartate; Glutathione; Sulfate; L-Serine; L-Methionine; Sulfite; L-Cysteine; 2-Oxobutanoate; L-Homocysteine; 5'-Methylthioadenosine; 3-Phospho-D-glycerate; L-Homoserine; Hydrogen sulfide; Methanethiol; L-Aspartate 4-semialdehyde; L-Cystine; L-Cysteate; 3-Sulfino-L-alanine; D-Cysteine; Mercaptopyruvate; O-Acetyl-L-serine; O-Phospho-L-serine; O-Acetyl-L-homoserine; O-Succinyl-L-homoserine; S-Adenosylmethioninamine; 4-Methylthio-2-oxobutanoic acid; 1-Aminocyclopropane-1-carboxylate; L-Homocystine; Thiocysteine; Dehydroalanine; L-Cystathionine; (S)-2-Aminobutanoate; L-Methionine S-oxide; 4-Phospho-L-aspartate; 5-Methylthio-D-ribose; N-Formylmethionine; 3-Phosphonooxypyruvate; S-Inosyl-L-homocysteine; S-Ribosyl-L-homocysteine; S-Methyl-5-thio-D-ribose 1-phosphate; S-Methyl-5-thio-D-ribulose 1-phosphate; Nicotianamine; Aminoacyl-L-methionine; S-Glutathionyl-L-cysteine; 3-Sulfinylpyruvate; 3-Sulfopyruvate; 3-Mercaptolactate; S-Sulfo-L-cysteine; Ethylene; 3-(Methylthio)propanoate; Sulfur dioxide; 1-Deoxy-D-xylulose 5-phosphate; HSO3-; (S)-3-Sulfolactate; (2R)-3-Sulfolactate; 1,2-Dihydroxy-5-(methylthio)pent-1-en-3-one; 2,3-Diketo-5-methylthiopentyl-1-phosphate; 2-Hydroxy-3-keto-5-methylthiopentenyl-1-phosphate; N-Acyl-L-homoserine lactone; 5'-S-Methyl-5'-thioinosine; gamma-L-Glutamyl-L-2-aminobutyrate; Ophthalmate; S-Methyl-1-thio-D-xylulose 5-phosphate

Modules complete in this genome:
  Cysteine biosynthesis, serine => cysteine (M00021)
  Ethylene biosynthesis, methionine => ethylene (M00368)
  Methionine salvage pathway (M00034)
  Methionine biosynthesis, aspartate => homoserine => methionine (M00017)

Related pathways:
  Glycolysis / Gluconeogenesis; Alanine, aspartate and glutamate metabolism; Glycine, serine and threonine metabolism; Valine, leucine and isoleucine biosynthesis; Taurine and hypotaurine metabolism; Glutathione metabolism; Pyruvate metabolism; Propanoate metabolism; Pantothenate and CoA biosynthesis; Terpenoid backbone biosynthesis; Sulfur metabolism
